MapMan bin: Lipid metabolism > lipid degradation > fatty acid degradation > auxiliary degradation activities > dienoyl-CoA reductase
Species: Zoysia japonica ssp. nagirizaki
Database: MapMan bin assignment (PLAZA 5.0)
Identifier: 5.7.3.5.3
Parent bin: Lipid metabolism > lipid degradation > fatty acid degradation > auxiliary degradation activities

Genes assigned to this bin (3):
- Zjn_sc00004.1.g10040.1.sm.mkhc
- Zjn_sc00023.1.g03040.1.am.mkhc
- Zjn_sc00023.1.g03050.1.am.mkhc
